# Cell division > cell cycle organisation > cell cycle control > CYCLIN-dependent protein kinase complex > catalytic component CDKE

Organism: Solanum lycopersicum
Source: MapMan bin assignment (MapMan store resource 539)

Genes assigned to this bin (1):
- Solyc12g027870

Identifier: 13.2.1.2.5
Parent bin: Cell division > cell cycle organisation > cell cycle control > CYCLIN-dependent protein kinase complex
